Protein lipoylation via endogenous pathway in Alcanivorax profundi

Class: Protein modification. Proteins placed by automatic annotation (unreviewed entries).

Sub-pathway: protein N(6)-(lipoyl)lysine from octanoyl-[acyl-carrier-protein]
Step 1 of 2: lipoyl(octanoyl) transferase (EC 2.3.1.181). Genes: lipB (D4A39_10575, A0A418XXL0)
  octanoyl-[ACP] + L-lysyl-[protein] = N(6)-octanoyl-L-lysyl-[protein] + holo-[ACP] + H(+) [RHEA:17665]
Step 2 of 2: lipoyl synthase (EC 2.8.1.8). Genes: lipA (D4A39_10570, A0A418XWH4)
  [[Fe-S] cluster scaffold protein carrying a second [4Fe-4S](2+) cluster] + N(6)-octanoyl-L-lysyl-[protein] + 2 oxidized [2Fe-2S]-[ferredoxin] + 2 S-adenosyl-L-methionine + 4 H(+) = [[Fe-S] cluster scaffold protein] + N(6)-[(R)-dihydrolipoyl]-L-lysyl-[protein] + 4 Fe(3+) + 2 hydrogen sulfide + 2 5'-deoxyadenosine + 2 L-methionine + 2 reduced [2Fe-2S]-[ferredoxin] [RHEA:16585]
